MapMan bin: Amino acid metabolism > biosynthesis > aspartate family > asparagine > omega-amidase
Species: Secale cereale
Database: MapMan bin assignment (PLAZA 5.0)
Identifier: 4.1.2.1.4
Parent bin: Amino acid metabolism > biosynthesis > aspartate family > asparagine

Genes assigned to this bin (2):
- GWHGASIY037689
- GWHGASIY037691
